Solute transport > carrier-mediated transport > APC superfamily > NCS-1 family > nucleobase cation transporter (PLUTO)
Lupinus albus, MapMan bin assignment (PLAZA 5.0)

Identifier: 24.2.3.2.1
Parent bin: Solute transport > carrier-mediated transport > APC superfamily > NCS-1 family

Genes assigned to this bin (2):
- Lalb_Chr02g0155431
- Lalb_Chr25g0288811
